Heme A biosynthesis in Flavobacterium rivulicola

Class: Porphyrin-containing compound metabolism. Proteins placed by automatic annotation (unreviewed entries).

Sub-pathway: heme A from heme O
Step 1 of 1: heme a synthase (EC 1.17.99.9). Genes: ctaA (HKT18_10580, A0A7Y3VZM5)
  Fe(II)-heme o + 2 A + H2O = Fe(II)-heme a + 2 AH2 [RHEA:63388]
